Gut microbiome atlas model msp_0669: Propanoate metabolism
Organism: unclassified Ruminococcaceae (metagenomic species pangenome msp_0669)
13 reactions.
The model file names no subsystems; reactions are grouped by the subsystem or pathway that their identifiers have in BiGG, VMH, KEGG or MetaCyc, so a group may be only a fragment of its pathway.

- CoA + Propionyladenylate => AMP + Propionyl-CoA in the cytosol. Propinol adenylate:CoA ligase (AMP-forming) (EC 6.2.1.1, 6.2.1.17), no gene assigned.
- Phosphate + H+ + Propionyl-CoA <=> CoA + Propionyl phosphate in the cytosol. acetyl-CoA:phosphate acetyltransferase (EC 2.3.1.8), no gene assigned.
- ADP + Propionyl phosphate => ATP + H+ + Propionate in the cytosol. ATP:acetate phosphotransferase (EC 2.7.2.1, 2.7.2.15), no gene assigned.
- Propionate + Lactoyl-CoA <=> Propionyl-CoA + L-Lactate in the cytosol. Acetyl-CoA:propanoate CoA-transferase (EC 2.8.3.1), no gene assigned.
- CoA + 2-Oxobutyrate + 2 Oxidizedferredoxin <=> CO2 + 2 H+ + Propionyl-CoA + 2 Reducedferredoxin in the cytosol. 2-oxobutanoate:ferredoxin 2-oxidoreductase (CoA-propanoylating) (EC 1.2.7.1, 1.2.7.2), no gene assigned.
- NADH + H+ + 2-Oxobutyrate => NAD + 2-Hydroxybutyrate in the cytosol. 2-Hydroxybutyrate:NAD+ oxidoreductase (EC 1.1.1.27), no gene assigned.
- Glycerone-phosphate => Phosphate + H+ + 2-Oxopropanal in the cytosol. Glycerone-phosphate phospho-lyase (EC 4.2.3.3), no gene assigned.
- PPi + Propionyladenylate => ATP + H+ + Propionate in the cytosol. Propanoate:CoA ligase (AMP-forming) (EC 6.2.1.1, 6.2.1.17), no gene assigned.
- Acetate + Acetoacetyl-CoA <=> Acetyl-CoA + Acetoacetate in the cytosol. Acetoacetyl-CoA:acetate CoA-transferase (EC 2.8.3.8), no gene assigned.
- NADH + H+ + L-Lactaldehyde => NAD + 1,2-Propanediol in the cytosol. Propane-1,2-diol:NAD+ oxidoreductase (EC 1.1.1.77), no gene assigned.
- 1,2-Propanediol => H2O + Propanal in the cytosol. Propane-1,2-diol hydro-lyase (EC 4.2.1.28), no gene assigned.
- NADH + H+ + Propanal => NAD + Optal in the cytosol. Propane-1,3-diol:NAD+ 1-oxidoreductase (EC 1.1.1.202), no gene assigned.
- CoA + 2-Oxobutyrate => Formate + Propionyl-CoA in the cytosol. Acetyl-CoA:formate C-acetyltransferase (EC 2.3.1.54), no gene assigned.